Organism: Glycine max
Source: MapMan bin assignment (MapMan store resource 533)

Genes assigned to this bin (3):
- LOC100807431 (phospholipase D alpha 4)
- LOC100812642 (phospholipase D alpha 4)
- LOC100789235 (phospholipase D alpha 4)

MapMan bin: Lipid metabolism > glycerolipid metabolism > glycerolipid degradation > phospholipase activities > phospholipase D activities > phospholipase D (PLD-epsilon)
Identifier: 5.2.10.2.4.4
Parent bin: Lipid metabolism > glycerolipid metabolism > glycerolipid degradation > phospholipase activities > phospholipase D activities
